Flower development

Organism: Aegilops umbellulata
Source: Plant Reactome R-AUM-9609102; GO: flower development (GO:0009908)

Inferred computationally, by protein orthology, from the curated rice pathway; names of forms and residue numbers follow that pathway's proteins.

Parent pathway: Reproductive structure development

Steps (the source gives no order; links and order are inferred where one step's product is used by another):

Reaction 1: Formation of FDML1:FDML2 heterodimer
Inputs: AeUmb.TA1851.r1.7UG0010660 + Homologues of FDML2
Outputs: FDML1:FDML2 heterodimer
Location: cytosol
Where:
  Homologues of FDML2 = any of AeUmb.TA1851.r1.3UG0012230, AeUmb.TA1851.r1.6UG0005460, AeUmb.TA1851.r1.3UG0012570
  FDML1:FDML2 heterodimer = complex of AeUmb.TA1851.r1.7UG0010660, Homologues of FDML2
Followed by: step 2

Reaction 2: Translocation of FDML1:FDML2 heterodimer
Inputs: FDML1:FDML2 heterodimer
Outputs: FDML1:FDML2 heterodimer
Location: cytosol

Reaction 3: Translocation of Hd3a:14-3-3 protein heterotetramer
Inputs: Hd3a:GF14C heterotetramer
Outputs: Hd3a:GF14C heterotetramer
Location: cytosol
Where:
  Hd3a:GF14C heterotetramer = complex of 2 Ghost homologue of GF14C, 2 AeUmb.TA1851.r1.7UG0036030

Reaction 4: Formation of MADS14:MADS15 heterodimer
Inputs: AeUmb.TA1851.r1.5UG0039240 + AeUmb.TA1851.r1.2UG0012670
Outputs: MADS14:MADS15 heterodimer
Location: nucleoplasm
Where:
  MADS14:MADS15 heterodimer = complex of AeUmb.TA1851.r1.5UG0039240, AeUmb.TA1851.r1.2UG0012670

Participating genes (7): AeUmb.TA1851.r1.2UG0012670, AeUmb.TA1851.r1.3UG0012230, AeUmb.TA1851.r1.3UG0012570, AeUmb.TA1851.r1.5UG0039240, AeUmb.TA1851.r1.6UG0005460, AeUmb.TA1851.r1.7UG0010660, AeUmb.TA1851.r1.7UG0036030